A KEGG organism pathway
Organism: Parageobacillus caldoxylosilyticus (Prokaryotes > Bacteria > Bacilli > Parageobacillus)
Genes are placed on KEGG's reference pathway by orthology. The organism may not use every step.

Interactions and regulation (reference wiring, genes placed by orthology)
- iscS_1/nifS/iscS_2 activates sseA.
- moaD activates moaE.
- iscS_1/nifS/iscS_2 activates thiI.
- thiI binds moeB.
- thiS activates moeB.

Genes
- mnmA (BV455_02778): tRNA-specific 2-thiouridylase MnmA [K00566; EC 2.8.1.13]
- sseA (BV455_00166): 3-mercaptopyruvate sulfurtransferase [K01011; EC 2.8.1.1, 2.8.1.2]
- moeB (BV455_01132): Molybdopterin-synthase adenylyltransferase [K03148; EC 2.7.7.73]
- thiI (BV455_02539): putative tRNA sulfurtransferase [K03151; EC 2.8.1.4]
- thiS (BV455_01134): sulfur carrier protein [K03154]
- moaE (BV455_01011): Molybdopterin synthase catalytic subunit [K03635; EC 2.8.1.12]
- moaD (BV455_01010): sulfur-carrier protein [K03636]
- moaC (BV455_01492): Cyclic pyranopterin monophosphate synthase accessory protein [K03637; EC 4.6.1.17]
- moaB (BV455_02569): Molybdenum cofactor biosynthesis protein B [K03638; EC 2.7.7.75]
- moaA (BV455_01015): Cyclic pyranopterin monophosphate synthase [K03639; EC 4.1.99.22]
- mog (BV455_03779): Molybdopterin adenylyltransferase [K03831; EC 2.7.7.75]
- iscS_1 (BV455_02538): Cysteine desulfurase [K04487; EC 2.8.1.7]
- nifS (BV455_02742): Putative cysteine desulfurase NifS [K04487; EC 2.8.1.7]
- iscS_2 (BV455_02777): Cysteine desulfurase [K04487; EC 2.8.1.7]

The pathway described above: Sulfur relay system - Parageobacillus caldoxylosilyticus
KEGG pathway pcal04122
Class: Genetic Information Processing > Folding, sorting and degradation
